KBase model GCF_000742835.1: Phenylalanine, tyrosine and tryptophan biosynthesis
Organism: Candidatus Odyssella acanthamoebae
15 reactions and 7 genes.
The model file names no subsystems; reactions are grouped by the subsystem or pathway that their identifiers have in BiGG, VMH, KEGG or MetaCyc, so a group may be only a fragment of its pathway.

- ATP + Shikimate ⇌ ADP + H+ + 3-phosphoshikimate in the cytosol. ATP:shikimate 3-phosphotransferase (EC 2.7.1.71), encoded by ID47_RS03330.
- Phosphoenolpyruvate + 3-phosphoshikimate ⇌ Phosphate + 5-O--1-Carboxyvinyl-3-phosphoshikimate in the cytosol. Phosphoenolpyruvate:3-phosphoshikimate 5-O-(1-carboxyvinyl)-transferase (EC 2.5.1.19), encoded by ID47_RS05710.
- 5-O--1-Carboxyvinyl-3-phosphoshikimate → Phosphate + Chorismate in the cytosol. 5-O-(1-Carboxyvinyl)-3-phosphoshikimate phosphate-lyase (chorismate-forming) (EC 4.2.3.5), encoded by ID47_RS03250.
- L-Glutamine + Chorismate → Pyruvate + L-Glutamate + H+ + Anthranilate in the cytosol. Chorismate pyruvate-lyase (amino-accepting) (EC 4.1.3.27), encoded by ID47_RS07720.
- Anthranilate + PRPP → PPi + H+ + N-5-phosphoribosyl-anthranilate in the cytosol. N-(5-Phospho-D-ribosyl)anthranilate:pyrophosphate phosphoribosyl-transferase (EC 2.4.2.18), no gene assigned.
- N-5-phosphoribosyl-anthranilate → 1-(2-carboxyphenylamino)-1-deoxyribulose 5-phosphate in the cytosol. N-(5-Phospho-beta-D-ribosyl)anthranilate ketol-isomerase (EC 5.3.1.24), no gene assigned.
- H+ + 1-(2-carboxyphenylamino)-1-deoxyribulose 5-phosphate → H2O + CO2 + Indoleglycerol phosphate in the cytosol. 1-(2-Carboxyphenylamino)-1-deoxy-D-ribulose-5-phosphate carboxy-lyase(cyclizing) (EC 4.1.1.48), no gene assigned.
- NH3 + Chorismate → H2O + Pyruvate + H+ + Anthranilate in the cytosol. chorismate pyruvate-lyase (amino-accepting; anthranilate-forming) (EC 4.1.3.27), encoded by ID47_RS07720.
- Chorismate → Prephenate in the cytosol. Chorismate pyruvatemutase (EC 5.4.99.5), no gene assigned.
- NAD + Prephenate → NADH + CO2 + p-hydroxyphenylpyruvate in the cytosol. Prephenate:NAD+ oxidoreductase(decarboxylating) (EC 1.3.1.12), no gene assigned.
- H+ + Prephenate → H2O + CO2 + Phenylpyruvate in the cytosol. prephenate hydro-lyase (decarboxylating; phenylpyruvate-forming) (EC 4.2.1.51, 4.2.1.91), no gene assigned.
- NADP + Shikimate ⇌ NADPH + H+ + 3-Dehydroshikimate in the cytosol. Shikimate:NADP+ 3-oxidoreductase (EC 1.1.1.25, 1.1.1.282), encoded by ID47_RS09835.
- H2O + Phosphoenolpyruvate + D-Erythrose4-phosphate → Phosphate + DAHP in the cytosol. Phosphoenolpyruvate:D-erythrose-4-phosphate C-(1-carboxyvinyl)transferase (phosphate hydrolysing, 2-carboxy-2-oxoethyl-forming) (EC 2.5.1.54, 4.1.2.15), no gene assigned.
- DAHP → Phosphate + 5-Dehydroquinate in the cytosol. 2-Dehydro-3-deoxy-D-arabino-heptonate 7-phosphate phosphate-lyase (cyclyzing) (EC 4.2.3.4), encoded by ID47_RS00725.
- 5-Dehydroquinate → H2O + 3-Dehydroshikimate in the cytosol. 3-Dehydroquinate hydro-lyase (EC 4.2.1.10), encoded by ID47_RS09385.

Genes: ID47_RS03330, ID47_RS00725, ID47_RS07720, ID47_RS09835, ID47_RS03250, ID47_RS05710, ID47_RS09385